Phenylacetate degradation in Tateyamaria omphalii

Class: Aromatic compound metabolism. Proteins placed by automatic annotation (unreviewed entries).

Member: phenylacetate--CoA ligase (EC 6.2.1.30). Genes: BWR18_15945 (A0A1P8MY39)
  2-phenylacetate + ATP + CoA = phenylacetyl-CoA + AMP + diphosphate [RHEA:20956]
